Organism: Daucus carota
Source: MapMan bin assignment (PLAZA 5.0)

Genes assigned to this bin (2):
- DCAR_003401
- DCAR_018341

MapMan bin: Redox homeostasis > glutathione-based redox regulation > glutathione S-transferase activities > class phi glutathione S-transferase
Identifier: 10.3.3.4
Parent bin: Redox homeostasis > glutathione-based redox regulation > glutathione S-transferase activities
